Organism: Pan paniscus
Source: Rat Genome Database Pathway Ontology annotations
Evidence codes: ISO sequence orthology

Genes annotated directly: ISO from SMPDB (22):
HMGCR, MVD, DHCR24, CYP51A1, SC5D, TM7SF2, LSS, GGPS1, LIPA, HMGCS1, FDFT1, NSDHL, HSD17B7, EBP, ACAT2, SOAT1, IDI1, PMVK, FDPS, MVK, MSMO1, SQLE

Pathway: mevalonic aciduria pathway
An autosomal recessive disorder resulting from defects in mevalonate kinase, one of the two kinases sequentially phosphorylating mevalonate to isopentenyl pyrophosphate in the isoprenoid and cholesterol biosynthetic pathways.
Identifier: PW:0001812
Synonyms: mevalonate kinase deficiency pathway
Parent terms: is a inborn error of brain metabolic pathway
